EMBL GEMs Bathymodiolus azoricus thioautotrophic gill symbiont BazSymA: NAD Metabolism
Organism: Bathymodiolus azoricus thioautotrophic gill symbiont BazSymA
4 reactions and 4 genes.
The model file names no subsystems; reactions are grouped by the subsystem or pathway that their identifiers have in BiGG, VMH, KEGG or MetaCyc, so a group may be only a fragment of its pathway.

- ATP + Deamino-NAD+ + L-Glutamine + H2O => AMP + L-Glutamate + H+ + NAD+ + Diphosphate in the cytosol. Nicotinate-mononucleotide adenylyltransferase (EC 6.3.5.1), encoded by WP_090714753.1.
- H2O + NMN => Phosphate + N Ribosylnicotinamide C11H15N2O5 in the cytosol. Nicotinamide ribonucleotide phosphohydrolase (EC 3.1.3.5), encoded by WP_090715236.1 or WP_090717751.1 or WP_090717782.1.
- ATP + Nicotinate D-ribonucleoside => ADP + H+ + Nicotinate D-ribonucleotide in the cytosol. Nicotinate D-ribonucleotide synthase (ATP) (EC 2.7.1.173), encoded by WP_090717751.1 or WP_090717782.1.
- H2O + Nicotinate D-ribonucleotide => Phosphate + Nicotinate D-ribonucleoside in the cytosol. 5'-nucleotidase (EC 3.1.3.5), encoded by WP_090715236.1.